L-histidine biosynthesis in Kitasatospora aureofaciens

Class: Amino-acid biosynthesis. Proteins placed by automatic annotation (unreviewed entries).

Sub-pathway: L-histidine from 5-phospho-alpha-D-ribose 1-diphosphate
Step 1 of 9: ATP phosphoribosyltransferase (EC 2.4.2.17). Genes: hisG (HS99_0014290, A0A1E7MX71)
  1-(5-phospho-beta-D-ribosyl)-ATP + diphosphate = 5-phospho-alpha-D-ribose 1-diphosphate + ATP [RHEA:18473]
Step 2 of 9: phosphoribosyl-ATP diphosphatase (EC 3.6.1.31). Genes: hisE (HS99_0014285, A0A1E7MX75)
  1-(5-phospho-beta-D-ribosyl)-ATP + H2O = 1-(5-phospho-beta-D-ribosyl)-5'-AMP + diphosphate + H(+) [RHEA:22828]
Step 3 of 9: phosphoribosyl-AMP cyclohydrolase (EC 3.5.4.19); phosphoribosyl-ATP diphosphatase (EC 3.6.1.31). Genes: hisI (HS99_0006690, A0A1E7N4I1)
  1-(5-phospho-beta-D-ribosyl)-5'-AMP + H2O = 1-(5-phospho-beta-D-ribosyl)-5-[(5-phospho-beta-D-ribosylamino)methylideneamino]imidazole-4-carboxamide [RHEA:20049]
  1-(5-phospho-beta-D-ribosyl)-ATP + H2O = 1-(5-phospho-beta-D-ribosyl)-5'-AMP + diphosphate + H(+) [RHEA:22828]
Step 4 of 9: 1-(5-phosphoribosyl)-5-[(5-phosphoribosylamino)methylideneamino]imidazole-4-carboxamide isomerase (EC 5.3.1.16); phosphoribosylanthranilate isomerase (EC 5.3.1.24). Genes: priA (HS99_0006660, A0A1E7N4I5)
  1-(5-phospho-beta-D-ribosyl)-5-[(5-phospho-beta-D-ribosylamino)methylideneamino]imidazole-4-carboxamide = 5-[(5-phospho-1-deoxy-D-ribulos-1-ylimino)methylamino]-1-(5-phospho-beta-D-ribosyl)imidazole-4-carboxamide [RHEA:15469]
  N-(5-phospho-beta-D-ribosyl)anthranilate = 1-(2-carboxyphenylamino)-1-deoxy-D-ribulose 5-phosphate [RHEA:21540]
Step 5 of 9: imidazole glycerol-phosphate synthase (EC 4.3.2.10). Genes: hisF (HS99_0006670, A0A1E7N4H5)
  5-[(5-phospho-1-deoxy-D-ribulos-1-ylimino)methylamino]-1-(5-phospho-beta-D-ribosyl)imidazole-4-carboxamide + L-glutamine = D-erythro-1-(imidazol-4-yl)glycerol 3-phosphate + 5-amino-1-(5-phospho-beta-D-ribosyl)imidazole-4-carboxamide + L-glutamate + H(+) [RHEA:24793]
Step 5 of 9: imidazole glycerol-phosphate synthase (EC 4.3.2.10); glutaminase (EC 3.5.1.2). Genes: hisH (HS99_0006655, A0A1E7N4L4)
  5-[(5-phospho-1-deoxy-D-ribulos-1-ylimino)methylamino]-1-(5-phospho-beta-D-ribosyl)imidazole-4-carboxamide + L-glutamine = D-erythro-1-(imidazol-4-yl)glycerol 3-phosphate + 5-amino-1-(5-phospho-beta-D-ribosyl)imidazole-4-carboxamide + L-glutamate + H(+) [RHEA:24793]
  L-glutamine + H2O = L-glutamate + NH4(+) [RHEA:15889]
Step 6 of 9: imidazoleglycerol-phosphate dehydratase (EC 4.2.1.19). Genes: hisB (HS99_0006650, A0A1E7N559)
  D-erythro-1-(imidazol-4-yl)glycerol 3-phosphate = 3-(imidazol-4-yl)-2-oxopropyl phosphate + H2O [RHEA:11040]
Step 7 of 9: histidinol-phosphate transaminase (EC 2.6.1.9). Genes: hisC (HS99_0003685, A0A1E7NH28)
  L-histidinol phosphate + 2-oxoglutarate = 3-(imidazol-4-yl)-2-oxopropyl phosphate + L-glutamate [RHEA:23744]
Step 8 of 9: histidinol-phosphatase (EC 3.1.3.15); inositol-phosphate phosphatase (EC 3.1.3.25). Genes: HS99_0031590 (A0A1E7N5T2)
  L-histidinol phosphate + H2O = L-histidinol + phosphate [RHEA:14465]
  a myo-inositol phosphate + H2O = myo-inositol + phosphate [RHEA:24056]
Step 9 of 9: histidinol dehydrogenase (EC 1.1.1.23). Genes: hisD (HS99_0006640, A0A1E7N5G3)
  L-histidinol + 2 NAD(+) + H2O = L-histidine + 2 NADH + 3 H(+) [RHEA:20641]
